Target: Garin1b
Organism: Rattus norvegicus (translated from human by orthology)
Identifier: F1LR05

Regulation collected from pathway and interaction resources:
- A0A0G2JSI8 regulates transcription of Garin1b [HTRIdb; PMID 20610535]